PpGpp biosynthesis in Paenibacillus xylanivorans

Class: Purine metabolism. Proteins placed by automatic annotation (unreviewed entries).

Sub-pathway: ppGpp from GTP
Step 1 of 2: GTP diphosphokinase (EC 2.7.6.5). Genes: AMS66_01320 (A0A0N0C651)
  GTP + ATP = guanosine 3'-diphosphate 5'-triphosphate + AMP [RHEA:22088]

Not placed at a step:
Other members. Genes: AMS66_26575 (A0A0M9BJM7), AMS66_17545 (A0A0M9BNQ6)
